One subsystem of AGORA2 Peptostreptococcus stis DSM 17678, a genome-scale metabolic model of Peptostreptococcus stis DSM 17678, version 2.01: 10 reactions and 5 genes.
Reactions are grouped by the subsystem they have in other AGORA2 strains.

- Maltose + maltotriose → D-glucose + Maltotetraose in the cytoplasm. Amylomaltase (maltotriose) (EC 2.4.1.25), encoded by g.2602.peg.130.
- Maltose + hydrogenphosphate ⇌ beta D-Glucose 1-phosphate + D-glucose in the cytoplasm. Maltose phosphorylase (EC 2.4.1.8), encoded by g.2602.peg.1569 and g.2602.peg.1569.
- hydrogenphosphate + Trehalose ⇌ beta D-Glucose 1-phosphate + D-glucose in the cytoplasm. alpha,alpha-Trehalose:orthophosphate beta-D-glucosyltransferase (EC 2.4.1.64), encoded by g.2602.peg.1569 and g.2602.peg.1569.
- Maltose + Maltotetraose → D-glucose + maltopentaose in the cytoplasm. Amylomaltase (maltotetraose) (EC 2.4.1.25), encoded by g.2602.peg.130.
- Maltose + maltopentaose → D-glucose + Maltohexaose in the cytoplasm. Amylomaltase (maltopentaose) (EC 2.4.1.25), encoded by g.2602.peg.130.
- Maltose + Maltohexaose → D-glucose + maltoheptaose in the cytoplasm. Amylomaltase (maltohexaose) (EC 2.4.1.25), encoded by g.2602.peg.130.
- ADP alpha-D-glucoside(2-) → ADP + Glycogen + proton in the cytoplasm. glycogen synthase (ADPGlc) (EC 2.4.1.21), encoded by g.2602.peg.531.
- Glycogen + hydrogenphosphate → D-Glucose 1-phosphate in the cytoplasm. glycogen phosphorylase, encoded by g.2602.peg.873.
- 3-Phospho-D-glyceroyl phosphate + D-Glucose 1-phosphate ⇌ 3-Phospho-D-glycerate + Alpha-D-Glucose 1,6-bisphosphate in the cytoplasm. 3 phospho D glyceroyl phosphate alpha D glucose 1 phosphate 6 phosphotransferase, encoded by g.2602.peg.481.
- Water + Maltose 6-phosphate → D-Glucose 6-phosphate + D-glucose in the cytoplasm. maltose-6-phosphate hydrolase (EC 3.2.1.122), no gene assigned.

Genes: g.2602.peg.130, g.2602.peg.481, g.2602.peg.873, g.2602.peg.531, g.2602.peg.1569

Subsystem: Starch and sucrose metabolism